Glycolysis in Bradyrhizobium cytisi

Class: Carbohydrate degradation. Proteins placed by automatic annotation (unreviewed entries).

Sub-pathway: D-glyceraldehyde 3-phosphate and glycerone phosphate from D-glucose
Step 2 of 4: glucose-6-phosphate isomerase (EC 5.3.1.9). Genes: tal (FXB38_30840, A0A5S4W4J9)
  alpha-D-glucose 6-phosphate = beta-D-fructose 6-phosphate [RHEA:11816]
Step 4 of 4: fructose-bisphosphate aldolase (EC 4.1.2.13). Genes: FXB38_40165 (A0A5S4VUR9), FXB38_40170 (A0A5S4W096), FXB38_30045 (A0A5S4W9H0)
  beta-D-fructose 1,6-bisphosphate = D-glyceraldehyde 3-phosphate + dihydroxyacetone phosphate [RHEA:14729]

Sub-pathway: D-glyceraldehyde 3-phosphate from glycerone phosphate
Step 1 of 1: triose-phosphate isomerase (EC 5.3.1.1). Genes: tpiA (FXB38_25675, A0A5S4WDM7)
  D-glyceraldehyde 3-phosphate = dihydroxyacetone phosphate [RHEA:18585]

Sub-pathway: pyruvate from D-glyceraldehyde 3-phosphate
Step 2 of 5: phosphoglycerate kinase (EC 2.7.2.3). Genes: pgk (FXB38_40175, A0A5S4VYK7)
  (2R)-3-phosphoglycerate + ATP = (2R)-3-phospho-glyceroyl phosphate + ADP [RHEA:14801]
Step 3 of 5: phosphoglycerate mutase (2,3-diphosphoglycerate-dependent) (EC 5.4.2.11); phosphoglycerate mutase (2,3-diphosphoglycerate-independent) (EC 5.4.2.12). Genes: gpmA (FXB38_20005, A0A5S4WNB8)
  (2R)-2-phosphoglycerate = (2R)-3-phosphoglycerate [RHEA:15901]
Step 4 of 5: phosphopyruvate hydratase (EC 4.2.1.11). Genes: eno (FXB38_25750, A0A5S4WK56)
  (2R)-2-phosphoglycerate = phosphoenolpyruvate + H2O [RHEA:10164]
Step 5 of 5: pyruvate kinase (EC 2.7.1.40). Genes: pyk (FXB38_27075, A0A5S4WB22)
  pyruvate + ATP = phosphoenolpyruvate + ADP + H(+) [RHEA:18157]

Not placed at a step:
Other members. Genes: FXB38_22800 (A0A5S4WJ59)
